Organism: Punica granatum
Source: MapMan bin assignment (PLAZA 5.0)

Endoribonuclease (7):
PGR119G0360 PGR044G0392 PGR044G1296 PGR044G1090 PGR004G1681 PGR044G2757 PGR044G0629

Regulatory factor (9):
PGR004G0271 PGR042G3656 PGR044G0053 PGR044G0240 PGR102G3206 PGR119G2258 PGR142G0774 PGR142G2790 PGR142G4052

Regulatory factor (3):
PGR044G2304, PGR119G0971, PGR142G1788

Regulatory factor (5):
PGR004G2228, PGR031G1003, PGR042G1606, PGR119G1069, PGR119G1727

Ribonuclease (1):
PGR004G0406

MapMan bin: RNA processing > mRNA sequestration
Identifier: 16.8
Parent bin: RNA processing
Child terms with annotated genes: RNA processing > mRNA sequestration > mRNA endoribonuclease (G3BP) (7); RNA processing > mRNA sequestration > mRNA-binding regulatory factor (TZF) (9); RNA processing > mRNA sequestration > mRNA-binding regulatory factor (UBP1) (3); RNA processing > mRNA sequestration > mRNA-binding regulatory factor (RBP45/47) (5); RNA processing > mRNA sequestration > ribonuclease (TSN) (1)
